Carbohydrate-active enzymes of one genome, by CAZy family (locus or protein name [GenBank protein]).
Glycoside Hydrolases (GH) in 11 proteins; GlycosylTransferases (GT) in 28 proteins; Carbohydrate Esterases (CE) in 2 proteins; Carbohydrate-Binding Modules (CBM) in 4 proteins

GH3 (1): ACPT9F_00165 (NagZ) [XRO06913.1]
GH23 (3): ACPT9F_02780 (MltF) [XRO07393.1]; ACPT9F_00565 [XRO06989.1]; ACPT9F_00990 (MltC) [XRO07066.1]
GH24 (1): ACPT9F_05355 [XRO06194.1]
GH31 (1): ACPT9F_04435 [XRO07663.1]
GH77 (1): ACPT9F_06335 (MalQ) [XRO06373.1]
GH102 (1): ACPT9F_03825 (MltA) [XRO07576.1]
GH108 (1): ACPT9F_07915 [XRO06661.1]
GT2 (4): ACPT9F_07170 (LsgE) [XRO06519.1]; ACPT9F_07165 (LsgF) [XRO06518.1]; ACPT9F_01620 [XRO07187.1]; ACPT9F_08950 [XRO06840.1]
GT4 (1): ACPT9F_07180 (LsgC) [XRO06521.1]
GT5 (1): ACPT9F_06355 (GlgA) [XRO06377.1]
GT8 (1): ACPT9F_03045 [XRO07711.1]
GT9 (4): ACPT9F_08485 (WaaF) [XRO06764.1]; ACPT9F_01420 [XRO07148.1]; ACPT9F_02135 [XRO07270.1]; ACPT9F_03060 [XRO07440.1]
GT19 (1): ACPT9F_08700 (LpxB) [XRO06803.1]
GT25 (5): ACPT9F_00885 [XRO07050.1]; ACPT9F_01025 [XRO07073.1]; ACPT9F_02125 [XRO07268.1]; ACPT9F_07175 (LsgD) [XRO06520.1]; ACPT9F_02140 (fragment) [XRO07271.1]
GT28 (1): ACPT9F_04745 (MurG) [XRO06088.1]
GT30 (1): ACPT9F_01625 (WaaA) [XRO07188.1]
GT35 (1): ACPT9F_06360 [XRO06378.1]
GT42 (1): ACPT9F_02740 [XRO07385.1]
GT51 (3): ACPT9F_00555 (MtgA) [XRO06987.1]; ACPT9F_02920 [XRO07419.1]; ACPT9F_05205 (MrcB) [XRO06170.1]
GT52 (1): ACPT9F_07185 (LsgB) [XRO06522.1]
GT107+GT107 (1): ACPT9F_08920 (fragment) [XRO07754.1]
GT119 (2): ACPT9F_04740 (FtsW) [XRO06087.1]; ACPT9F_04555 (RodA) [XRO07684.1]
CE9 (1): ACPT9F_08170 (NagA) [XRO06703.1]
CE11 (1): ACPT9F_04775 (LpxC) [XRO06094.1]
CBM48+GH13 (2): ACPT9F_06345 (GlgX) [XRO06375.1]; ACPT9F_06340 (GlgB) [XRO06374.1]
CBM50 (1): ACPT9F_01190 (NlpD) [XRO07105.1]
CBM50+CBM50 (1): ACPT9F_04370 [XRO07650.1]

Together, these records describe Haemophilus sp. HN_Hi17.